# Protein translocation > chloroplast > inner envelope TIC translocation system > redox regulon complex > component Tic55

Organism: Hordeum vulgare
Source: MapMan bin assignment (PLAZA 5.0)

Genes assigned to this bin (1):
- Horvu_MOREX_6H01G532100

Identifier: 23.1.3.5.2
Parent bin: Protein translocation > chloroplast > inner envelope TIC translocation system > redox regulon complex
